Pathway: Nucleotide excision repair - Caballeronia sp. SBC2
KEGG pathway caba03420
Organism: Caballeronia sp. SBC2 (Prokaryotes > Bacteria > Betaproteobacteria > Caballeronia)
Genes are placed on KEGG's reference pathway by orthology. The organism may not use every step.
Class: Genetic Information Processing > Replication and repair

[Genes]
ligA (SBC2_14430): DNA ligase [K01972; EC 6.5.1.2]
polA (SBC2_56810): DNA polymerase I [K02335; EC 2.7.7.7]
uvrD (SBC2_24900): DNA helicase II [K03657; EC 5.6.2.4]
pcrA (SBC2_26320): ATP-dependent DNA helicase PcrA [K03657; EC 5.6.2.4]
recB_2 (SBC2_81340): RecBCD enzyme subunit RecB [K03657; EC 5.6.2.4]
uvrA_1 (SBC2_03490): UvrABC system protein A [K03701]
uvrA_2 (SBC2_59060): UvrABC system protein A [K03701]
uvrA_3 (SBC2_66760): UvrABC system protein A [K03701]
uvrB (SBC2_23820): UvrABC system protein B [K03702]
uvrC (SBC2_25720): UvrABC system protein C [K03703]
mfd (SBC2_16650): Transcription-repair-coupling factor [K03723; EC 5.6.2.4]
